Glycerol degradation via glycerol kinase pathway in Natrinema ejinorense

Class: Polyol metabolism. Proteins placed by automatic annotation (unreviewed entries).

Sub-pathway: sn-glycerol 3-phosphate from glycerol
Step 1 of 1: glycerol kinase (EC 2.7.1.30). Genes: glpK (CP557_14085, A0A2A5QXS6)
  glycerol + ATP = sn-glycerol 3-phosphate + ADP + H(+) [RHEA:21644]

Sub-pathway: glycerone phosphate from sn-glycerol 3-phosphate (anaerobic route)
Step 1 of 1: glycerol-3-phosphate dehydrogenase (EC 1.1.5.3). Genes: glpA (CP557_14080, A0A2A5QXG7)
  a quinone + sn-glycerol 3-phosphate = dihydroxyacetone phosphate + a quinol [RHEA:18977]
